A KEGG organism pathway
Organism: Phyllobacterium pellucidum (Prokaryotes > Bacteria > Alphaproteobacteria > Phyllobacterium)
Genes are placed on KEGG's reference pathway by orthology. The organism may not use every step.
Only part of this genome's gene assignments is listed here.

## Reactions
- Homogentisate => 4-Maleylacetoacetate. Homogentisate + Oxygen <=> 4-Maleylacetoacetate (R02519, EC 1.13.11.5). Catalysed by homogentisate 1,2-dioxygenase: hmgA (LLE51_018210).
- 4-Maleylacetoacetate <=> 4-Fumarylacetoacetate (R03181, EC 5.2.1.2). Catalysed by maleylacetoacetate isomerase: maiA (LLE51_018200).
- Lactoyl-CoA => (S)-Lactate. Lactoyl-CoA + Acetate <=> (S)-Lactate + Acetyl-CoA (R05508, EC 2.8.3.1). Catalysed by propionate CoA-transferase: LLE51_003565.
- Acrylonitrile => Acrylamide. Acrylamide <=> Acrylonitrile + H2O (R05379, EC 4.2.1.84). Catalysed by nitrile hydratase subunit alpha: nthA (LLE51_014280); nitrile hydratase subunit beta: nthB (LLE51_014275).
- Acrylamide => Acrylic acid. Acrylic acid + Ammonia <=> Acrylamide + H2O (R05551, EC 3.5.1.4). Catalysed by amidase: LLE51_016405, LLE51_017430.
- 3-Vinylcatechol => 2-Hydroxy-6-oxoocta-2,4,7-trienoate. 3-Vinylcatechol + Oxygen <=> 2-Hydroxy-6-oxoocta-2,4,7-trienoate (R05404, EC 1.13.11.2). Catalysed by catechol 2,3-dioxygenase: LLE51_013070.
- Phenylacetonitrile => 2-Phenylacetamide. Phenylacetonitrile + H2O <=> 2-Phenylacetamide (R07854, EC 4.2.1.84). Catalysed by nitrile hydratase subunit alpha: nthA; nitrile hydratase subunit beta: nthB.
- 2-Phenylacetamide => Phenylacetic acid. 2-Phenylacetamide + H2O <=> Phenylacetic acid + Ammonia (R02540, EC 3.5.1.4). Catalysed by amidase: LLE51_016405, LLE51_017430.

Name of this pathway: Styrene degradation - Phyllobacterium pellucidum
KEGG pathway pped00643
Class: Metabolism > Xenobiotics biodegradation and metabolism
